3,4-dihydroxybenzoate biosynthesis in Yamadazyma tenuis ATCC 10573

Class: Aromatic compound metabolism. Proteins placed by automatic annotation (unreviewed entries).

Sub-pathway: 3,4-dihydroxybenzoate from 3-dehydroquinate
Step 1 of 2: 3-dehydroquinate dehydratase (EC 4.2.1.10). Genes: DQD1 (CANTEDRAFT_104067, G3B171)
  3-dehydroquinate = 3-dehydroshikimate + H2O [RHEA:21096]
